Coenzyme A biosynthesis in Pseudohongiella spirulinae

Class: Cofactor biosynthesis. Proteins placed by automatic annotation (unreviewed entries).

Sub-pathway: CoA from (R)-pantothenate
Step 3 of 5: phosphopantothenoylcysteine decarboxylase (EC 4.1.1.36); phosphopantothenate--cysteine ligase (CTP) (EC 6.3.2.5). Genes: coaBC (PS2015_2976, A0A0S2KHJ7)
  N-[(R)-4-phosphopantothenoyl]-L-cysteine + H(+) = (R)-4'-phosphopantetheine + CO2 [RHEA:16793]
  (R)-4'-phosphopantothenate + L-cysteine + CTP = N-[(R)-4-phosphopantothenoyl]-L-cysteine + CMP + diphosphate + H(+) [RHEA:19397]
Step 4 of 5: pantetheine-phosphate adenylyltransferase (EC 2.7.7.3). Genes: coaD (PS2015_2954, A0A0S2KGZ4)
  (R)-4'-phosphopantetheine + ATP + H(+) = 3'-dephospho-CoA + diphosphate [RHEA:19801]
Step 5 of 5: dephospho-CoA kinase (EC 2.7.1.24). Genes: coaE (PS2015_2283, A0A0S2KEZ9)
  3'-dephospho-CoA + ATP = ADP + CoA + H(+) [RHEA:18245]
